Organism: Pterulicium gracile. Proteins placed by automatic annotation (unreviewed entries).

Sub-pathway: alpha-D-mannose 1-phosphate from D-fructose 6-phosphate
Step 1 of 2: mannose-6-phosphate isomerase (EC 5.3.1.8). Genes: BDV98DRAFT_627309 (A0A5C3QFN2), BDV98DRAFT_552836 (A0A5C3QJ10), BDV98DRAFT_601804 (A0A5C3QQR0)
  D-mannose 6-phosphate = D-fructose 6-phosphate [RHEA:12356]
Step 2 of 2: phosphomannomutase (EC 5.4.2.8). Genes: BDV98DRAFT_561980 (A0A5C3R3K9)
  alpha-D-mannose 1-phosphate = D-mannose 6-phosphate [RHEA:11140]

Not placed at a step:
Other members. Genes: BDV98DRAFT_614719 (A0A5C3Q3X9)

Pathway: GDP-alpha-D-mannose biosynthesis (nucleotide-sugar biosynthesis) in Pterulicium gracile.
